MapMan bin: Solute transport > primary active transport > ABC superfamily
Species: Erigeron canadensis
Database: MapMan bin assignment (PLAZA 5.0)
Identifier: 24.1.3
Parent bin: Solute transport > primary active transport
Child terms with annotated genes: Solute transport > primary active transport > ABC superfamily > ABC1 family (59); Solute transport > primary active transport > ABC superfamily > ABC2 family (64)

Solute transport > primary active transport > ABC superfamily > ABC1 family (59):
ECA238G1129 ECA236G1665 ECA248G3626 ECA248G1156 ECA232G4238 ECA240G0121 ECA238G2224 ECA246G3884 ECA232G1914 ECA238G0513 ECA248G2602 ECA236G2683 ECA247G3429 ECA240G0863 ECA247G2933 ECA233G2957 ECA233G1375 ECA232G2228 ECA247G3641 ECA247G1558 ECA247G3422 ECA232G0034 ECA236G1475 ECA248G0232 ECA248G0324
ECA238G4023 ECA240G3375 ECA238G4160 ECA248G3519 ECA232G3845 ECA247G2825 ECA233G1111 ECA238G2887 ECA240G0939 ECA238G1937 ECA248G2583 ECA247G1483 ECA236G4662 ECA238G4220 ECA233G3468 ECA247G1694 ECA238G1368 ECA246G3049 ECA232G4511 ECA240G0096 ECA247G2827 ECA233G0466 ECA240G1017 ECA232G3091 ECA247G2552
ECA248G0245 ECA233G4008 ECA236G1584 ECA233G1741 ECA247G1604 ECA232G4121 ECA232G0015 ECA238G1581 ECA233G5842

Solute transport > primary active transport > ABC superfamily > ABC2 family (64):
- ECA233G0005
- ECA247G3652
- ECA234G4584
- ECA248G1921
- ECA236G0960
- ECA234G2068
- ECA248G1562
- ECA233G4515
- ECA246G1806
- ECA247G1010
- ECA238G0924
- ECA232G4688
- ECA236G0067
- ECA232G4086
- ECA233G5216
- ECA248G3236
- ECA236G2095
- ECA232G0014
- ECA232G3306
- ECA232G4783
- ECA233G4838
- ECA234G0980
- ECA233G1286
- ECA247G3606
- ECA234G1972
- ECA233G3999
- ECA232G4439
- ECA248G1496
- ECA248G2267
- ECA246G4521
- ECA246G1525
- ECA234G4572
- ECA232G3449
- ECA248G0027
- ECA236G1252
- ECA233G5162
- ECA238G3685
- ECA233G2087
- ECA246G3535
- ECA236G1056
- ECA232G1416
- ECA234G4575
- ECA238G0486
- ECA247G0979
- ECA248G2355
- ECA246G2390
- ECA238G0618
- ECA232G3756
- ECA247G4083
- ECA233G4404
- ECA247G0348
- ECA247G3032
- ECA236G1891
- ECA233G5057
- ECA233G6042
- ECA233G5345
- ECA232G2561
- ECA247G2517
- ECA233G2872
- ECA238G0934
- ECA232G2691
- ECA233G6019
- ECA233G0366
- ECA246G1544
